Geoglobus acetivorans SBH6
==========================

Carbohydrate-active enzymes of this genome, by CAZy family (locus or protein name [GenBank protein]).
Taxonomy ID: 565033
Lineage: cellular organisms; Archaea; Methanobacteriati; Methanobacteriota; Archaeoglobi; Archaeoglobales; Archaeoglobaceae; Geoglobus
GlycosylTransferases (GT) in 16 proteins

GT2
  GACE_0273 [AIY89329.1]
  GACE_0440 [AIY89498.1]
  GACE_0493 [AIY89547.1]
  GACE_0502 [AIY89555.1]
  GACE_0505 [AIY89558.1]
  GACE_1138 [AIY90182.1]
  GACE_1142 [AIY90184.1]
  GACE_1204 [AIY90243.1]
  GACE_1218 [AIY90257.1]
  GACE_1764 [AIY90793.1]
  GACE_0501 (fragment) [AIY89554.1]
  GACE_1131 [AIY90175.1]
GT4
  GACE_0494 [AIY89548.1]
  GACE_1219 [AIY90258.1]
  GACE_1141 [AIY90183.1]
GT66
  GACE_1401 [AIY90440.1]